Pathway: Vitamin B6 metabolism - Rhodamnia argentea (silver malletwood)
KEGG pathway rarg00750
Organism: Rhodamnia argentea (silver malletwood) (Eukaryotes > Plants > Eudicots > Myrtle family)
Projected from a reference pathway through KEGG orthologs, so not all of it need apply to this organism.
Class: Metabolism > Metabolism of cofactors and vitamins

Reactions
  2-Oxo-3-hydroxy-4-phosphobutanoate <=> O-Phospho-4-hydroxy-L-threonine. O-Phospho-4-hydroxy-L-threonine + 2-Oxoglutarate <=> 2-Oxo-3-hydroxy-4-phosphobutanoate + L-Glutamate (R05085, EC 2.6.1.52). Catalysed by phosphoserine aminotransferase: 115736477.
  Pyridoxine phosphate => Pyridoxal phosphate. Pyridoxine phosphate + Oxygen <=> Hydrogen peroxide + Pyridoxal phosphate (R00278, EC 1.4.3.5). Catalysed by pyridoxamine 5'-phosphate oxidase: 115748553; pyridoxal 5'-phosphate synthase / NAD(P)H-hydrate epimerase: 115739532.
  D-Ribose 5-phosphate + D-Glyceraldehyde 3-phosphate + L-Glutamine => Pyridoxal phosphate. D-Ribose 5-phosphate + D-Glyceraldehyde 3-phosphate + L-Glutamine <=> Pyridoxal phosphate + L-Glutamate + 3 H2O + Orthophosphate (R10089, EC 4.3.3.6). Catalysed by pyridoxal 5'-phosphate synthase pdxS subunit: 115737522, 115746083, 115756200; pyridoxal 5'-phosphate synthase pdxT subunit: 115752216.
  O-Phospho-4-hydroxy-L-threonine => 4-Hydroxy-L-threonine. O-Phospho-4-hydroxy-L-threonine + H2O <=> 4-Hydroxy-L-threonine + Orthophosphate (R05086, EC 4.2.3.1). Catalysed by threonine synthase: 115740663.
  Pyridoxine <=> Pyridoxal. Pyridoxine + NADP+ <=> Pyridoxal + NADPH + H+ (R01708, EC 1.1.1.65). Catalysed by pyridoxine 4-dehydrogenase: 115742240.
  Pyridoxal => Pyridoxal phosphate. ATP + Pyridoxal <=> ADP + Pyridoxal phosphate (R00174, EC 2.7.1.35). Catalysed by pyridoxine kinase: 115729573.
  Pyridoxal phosphate => Pyridoxal. Pyridoxal phosphate + H2O <=> Pyridoxal + Orthophosphate (R00173, EC 3.1.3.74). Catalysed by pyridoxal phosphate phosphatase PHOSPHO2: 115737303, 115741076, 115749109.
  Pyridoxine <=> Pyridoxal. Pyridoxine + Oxygen <=> Pyridoxal + Hydrogen peroxide (R01711, EC 1.4.3.5). Catalysed by pyridoxamine 5'-phosphate oxidase: 115748553; pyridoxal 5'-phosphate synthase / NAD(P)H-hydrate epimerase: 115739532.
  Pyridoxine => Pyridoxine phosphate. ATP + Pyridoxine <=> ADP + Pyridoxine phosphate (R01909, EC 2.7.1.35). Catalysed by pyridoxine kinase: 115729573.
  Pyridoxine phosphate => Pyridoxine. Pyridoxine + Orthophosphate <=> Pyridoxine phosphate + H2O (R01911, EC 3.1.3.74). Catalysed by pyridoxal phosphate phosphatase PHOSPHO2: 115737303, 115741076, 115749109.
  Pyridoxamine phosphate => Pyridoxal phosphate. Pyridoxamine phosphate + H2O + Oxygen <=> Pyridoxal phosphate + Ammonia + Hydrogen peroxide (R00277, EC 1.4.3.5). Catalysed by pyridoxamine 5'-phosphate oxidase: 115748553; pyridoxal 5'-phosphate synthase / NAD(P)H-hydrate epimerase: 115739532.
  Pyridoxamine <=> Pyridoxal. Pyridoxamine + H2O + Oxygen <=> Pyridoxal + Ammonia + Hydrogen peroxide (R01710, EC 1.4.3.5). Catalysed by pyridoxamine 5'-phosphate oxidase: 115748553; pyridoxal 5'-phosphate synthase / NAD(P)H-hydrate epimerase: 115739532.
  Pyridoxamine => Pyridoxamine phosphate. ATP + Pyridoxamine <=> ADP + Pyridoxamine phosphate (R02493, EC 2.7.1.35). Catalysed by pyridoxine kinase: 115729573.
  Pyridoxamine phosphate => Pyridoxamine. Pyridoxamine + Orthophosphate <=> Pyridoxamine phosphate + H2O (R02494, EC 3.1.3.74). Catalysed by pyridoxal phosphate phosphatase PHOSPHO2: 115737303, 115741076, 115749109.

Modules complete in this genome
  Pyridoxal phosphate biosynthesis, R5P + glyceraldehyde-3P + glutamine => pyridoxal-P (M00916)
